# TRIUR3_20591 targets

Organism: Triticum urartu
Source: PlantRegMap
Method: promoter scan with the factor's binding motif, no further support

Genes with the motif in their promoter (354):
EPlTURG00000000107, EPlTURG00000000171, EPlTURG00000000224, EPlTURG00000000227, EPlTURG00000000322, EPlTURG00000000342, EPlTURG00000000585, EPlTURG00000000768, EPlTURG00000000804, EPlTURG00000000846, EPlTURG00000000862, EPlTURG00000000917, EPlTURG00000001018, EPlTURG00000001060, EPlTURG00000001100, EPlTURG00000001399, EPlTURG00000001460, EPlTURG00000001713, EPlTURG00000001750, EPlTURG00000001852, EPlTURG00000002094, EPlTURG00000002362, EPlTURG00000002370, EPlTURG00000002389, EPlTURG00000002507,
EPlTURG00000002548, EPlTURG00000002605, EPlTURG00000002621, EPlTURG00000002624, EPlTURG00000002637, EPlTURG00000010042, TRIUR3_00406, TRIUR3_00418, TRIUR3_00598, TRIUR3_00599, TRIUR3_00716, TRIUR3_00757, TRIUR3_00941, TRIUR3_01091, TRIUR3_01165, TRIUR3_01212, TRIUR3_01237, TRIUR3_01287, TRIUR3_01523, TRIUR3_01608, TRIUR3_01637, TRIUR3_01715, TRIUR3_01842, TRIUR3_02008, TRIUR3_02009,
TRIUR3_02249, TRIUR3_02399, TRIUR3_02674, TRIUR3_02749, TRIUR3_02861, TRIUR3_02923, TRIUR3_03015, TRIUR3_03189, TRIUR3_03195, TRIUR3_03357, TRIUR3_03380, TRIUR3_03541, TRIUR3_03565, TRIUR3_03685, TRIUR3_03712, TRIUR3_03929, TRIUR3_04050, TRIUR3_04069, TRIUR3_04120, TRIUR3_04416, TRIUR3_04511, TRIUR3_04623, TRIUR3_04633, TRIUR3_04738, TRIUR3_04815,
TRIUR3_05195, TRIUR3_05237, TRIUR3_05238, TRIUR3_05342, TRIUR3_05501, TRIUR3_05503, TRIUR3_05504, TRIUR3_05511, TRIUR3_05604, TRIUR3_05608, TRIUR3_05676, TRIUR3_05829, TRIUR3_05840, TRIUR3_06072, TRIUR3_06549, TRIUR3_06572, TRIUR3_07398, TRIUR3_07513, TRIUR3_07516, TRIUR3_07539, TRIUR3_07562, TRIUR3_07565, TRIUR3_07779, TRIUR3_07901, TRIUR3_07957,
TRIUR3_08007, TRIUR3_08044, TRIUR3_08187, TRIUR3_08201, TRIUR3_08219, TRIUR3_08222, TRIUR3_08258, TRIUR3_08350, TRIUR3_08439, TRIUR3_08601, TRIUR3_08728, TRIUR3_08870, TRIUR3_08957, TRIUR3_08992, TRIUR3_09181, TRIUR3_09196, TRIUR3_09687, TRIUR3_09718, TRIUR3_09724, TRIUR3_10031, TRIUR3_10096, TRIUR3_10108, TRIUR3_10229, TRIUR3_10615, TRIUR3_10800,
TRIUR3_11002, TRIUR3_11102, TRIUR3_11116, TRIUR3_11142, TRIUR3_11158, TRIUR3_11311, TRIUR3_11459, TRIUR3_11585, TRIUR3_11859, TRIUR3_11912, TRIUR3_12126, TRIUR3_12151, TRIUR3_12349, TRIUR3_12350, TRIUR3_12371, TRIUR3_12509, TRIUR3_12681, TRIUR3_12689, TRIUR3_12912, TRIUR3_12919, TRIUR3_12936, TRIUR3_13026, TRIUR3_13049, TRIUR3_13202, TRIUR3_13221,
TRIUR3_13314, TRIUR3_13472, TRIUR3_13601, TRIUR3_13666, TRIUR3_13771, TRIUR3_13778, TRIUR3_14012, TRIUR3_14124, TRIUR3_14331, TRIUR3_14449, TRIUR3_14862, TRIUR3_15101, TRIUR3_15169, TRIUR3_15238, TRIUR3_15240, TRIUR3_15392, TRIUR3_15480, TRIUR3_15505, TRIUR3_15519, TRIUR3_15695, TRIUR3_15734, TRIUR3_15913, TRIUR3_16443, TRIUR3_16474, TRIUR3_16604,
TRIUR3_16754, TRIUR3_16764, TRIUR3_17112, TRIUR3_17135, TRIUR3_17219, TRIUR3_17280, TRIUR3_17356, TRIUR3_17461, TRIUR3_17846, TRIUR3_17939, TRIUR3_18015, TRIUR3_18024, TRIUR3_18047, TRIUR3_18048, TRIUR3_18049, TRIUR3_18099, TRIUR3_18285, TRIUR3_18388, TRIUR3_18513, TRIUR3_18543, TRIUR3_18639, TRIUR3_18883, TRIUR3_18964, TRIUR3_19031, TRIUR3_19062,
TRIUR3_19217, TRIUR3_19330, TRIUR3_19381, TRIUR3_19382, TRIUR3_19389, TRIUR3_19412, TRIUR3_19442, TRIUR3_19461, TRIUR3_19508, TRIUR3_19512, TRIUR3_19537, TRIUR3_19556, TRIUR3_19608, TRIUR3_19643, TRIUR3_19746, TRIUR3_19930, TRIUR3_20176, TRIUR3_20179, TRIUR3_20281, TRIUR3_20341, TRIUR3_20520, TRIUR3_20529, TRIUR3_20557, TRIUR3_20707, TRIUR3_20781,
TRIUR3_20865, TRIUR3_20867, TRIUR3_21016, TRIUR3_21052, TRIUR3_21070, TRIUR3_21071, TRIUR3_21405, TRIUR3_21585, TRIUR3_21607, TRIUR3_21641, TRIUR3_21679, TRIUR3_21702, TRIUR3_21726, TRIUR3_21852, TRIUR3_21877, TRIUR3_21974, TRIUR3_22103, TRIUR3_22149, TRIUR3_22552, TRIUR3_22629, TRIUR3_22684, TRIUR3_22943, TRIUR3_23552, TRIUR3_23696, TRIUR3_23717,
TRIUR3_23834, TRIUR3_23913, TRIUR3_23933, TRIUR3_24100, TRIUR3_24113, TRIUR3_24187, TRIUR3_24529, TRIUR3_24662, TRIUR3_24843, TRIUR3_25020, TRIUR3_25028, TRIUR3_25133, TRIUR3_25144, TRIUR3_25167, TRIUR3_25255, TRIUR3_25308, TRIUR3_25336, TRIUR3_25351, TRIUR3_25439, TRIUR3_25501, TRIUR3_25588, TRIUR3_25647, TRIUR3_25712, TRIUR3_26052, TRIUR3_26138,
TRIUR3_26164, TRIUR3_26424, TRIUR3_26596, TRIUR3_26600, TRIUR3_26635, TRIUR3_26639, TRIUR3_26751, TRIUR3_26861, TRIUR3_27174, TRIUR3_27384, TRIUR3_27658, TRIUR3_27672, TRIUR3_27703, TRIUR3_27914, TRIUR3_27993, TRIUR3_28055, TRIUR3_28102, TRIUR3_28462, TRIUR3_28511, TRIUR3_28804, TRIUR3_28967, TRIUR3_29042, TRIUR3_29051, TRIUR3_29128, TRIUR3_29190,
TRIUR3_29325, TRIUR3_29390, TRIUR3_29457, TRIUR3_29576, TRIUR3_29609, TRIUR3_29638, TRIUR3_29755, TRIUR3_29772, TRIUR3_29892, TRIUR3_30021, TRIUR3_30142, TRIUR3_30828, TRIUR3_30906, TRIUR3_30960, TRIUR3_31111, TRIUR3_31146, TRIUR3_31231, TRIUR3_31234, TRIUR3_31243, TRIUR3_31645, TRIUR3_31736, TRIUR3_31952, TRIUR3_31961, TRIUR3_32038, TRIUR3_32227,
TRIUR3_32410, TRIUR3_32522, TRIUR3_32662, TRIUR3_32673, TRIUR3_32700, TRIUR3_32910, TRIUR3_33086, TRIUR3_33094, TRIUR3_33163, TRIUR3_33172, TRIUR3_33179, TRIUR3_33303, TRIUR3_33390, TRIUR3_33435, TRIUR3_33474, TRIUR3_33503, TRIUR3_33757, TRIUR3_33872, TRIUR3_33995, TRIUR3_34031, TRIUR3_34401, TRIUR3_34433, TRIUR3_34456, TRIUR3_34608, TRIUR3_34699,
TRIUR3_34956, TRIUR3_35126, TRIUR3_35253, TRIUR3_35432
